Organism: Medicago truncatula

Inferred computationally, by protein orthology, from the curated rice pathway; names of forms and residue numbers follow that pathway's proteins.

Steps, following the curated links (steps without a link are placed after those that make their inputs):

Step 1: genistein+dimethylallyl-PP->lupiwighteone+diphosphate
genistein + DMAPP => lupiwighteone + PPi
Location: cytosol
Where:
  DMAPP = prenyl diphosphate
Leads to: step 2, step 3

Step 2: genistein+dimethylallyl-PP->isowighteone+diphosphate
genistein + DMAPP => isowighteone + PPi
Location: cytosol
Leads to: step 3

Step 3: genistein+dimethylallyl-PP->wighteone+diphosphate
genistein + DMAPP => wighteone + PPi
Location: cytosol

Step 4: 2'-hydroxygenistein+dimethylallyl-PP->luteone+diphosphate
2'-hydroxygenistein + DMAPP => luteone + PPi
Location: cytosol

Step 5: 2'-hydroxygenistein+dimethylallyl-PP->phaseoluteone+diphosphate
2'-hydroxygenistein + DMAPP => phaseoluteone + PPi
Location: cytosol

These steps make up the pathway: Wighteone and luteone biosynthesis
Plant Reactome R-MTR-1119472; GO: flavonoid phytoalexin biosynthetic process (GO:0009716)

Parent pathway: Secondary metabolism